# Starch and sucrose metabolism - Bdellovibrio reynosensis
KEGG pathway brey00500
Organism: Bdellovibrio reynosensis (Prokaryotes > Bacteria > Bdellovibrionota > Bdellovibrio)
Genes are placed on KEGG's reference pathway by orthology. The organism may not use every step.
Only part of this genome's gene assignments is listed here.
Class: Metabolism > Carbohydrate metabolism

Reactions
  D-Glucose 1-phosphate => UDP-glucose. UTP + D-Glucose 1-phosphate <=> Diphosphate + UDP-glucose (R00289, EC 2.7.7.9). Catalysed by UTP--glucose-1-phosphate uridylyltransferase: galU (MNR06_12535).
  Starch => D-Glucose 1-phosphate. Starch + Orthophosphate <=> Amylose + D-Glucose 1-phosphate (R02111, EC 2.4.1.1). Catalysed by pullulanase: MNR06_13265.
  D-Glucose 1-phosphate <=> D-Glucose 6-phosphate (R08639, EC 5.4.2.2). Catalysed by phosphomannomutase / phosphoglucomutase: MNR06_11825.
  Starch <=> Dextrin + Maltose (R02112, EC 3.2.1.1). Catalysed by alpha-amylase: MNR06_13245.
  Maltose => D-Glucose. Maltose + H2O <=> 2 D-Glucose (R00028, EC 3.2.1.20). Catalysed by alpha-glucosidase: MNR06_16325.
  Maltodextrin => Maltose. Maltodextrin + H2O <=> Maltose (R11262, EC 3.2.1.1). Catalysed by alpha-amylase: MNR06_13245.
  Sucrose => D-Glucose + D-Fructose. Sucrose + H2O <=> D-Fructose + D-Glucose (R00801, EC 3.2.1.20). Catalysed by alpha-glucosidase: MNR06_16325.
